One subsystem of KBase model GCF_000404225.1, a genome-scale metabolic model of Candidatus Methanomassiliicoccus intestinalis Issoire-Mx1: 12 reactions and 6 genes.
The model file names no subsystems; reactions are grouped by the subsystem or pathway that their identifiers have in BiGG, VMH, KEGG or MetaCyc, so a group may be only a fragment of its pathway.

1. (R)-Pantoate:NADP+ 2-oxidoreductase, EC 1.1.1.169
   NADP + Pantoate <=> NADPH + H+ + 2-Dehydropantoate  (cytosol)
   Genes: ilvC or H729_RS01150

2. 2,3-Dihydroxy-3-methylbutanoate:NADP+ oxidoreductase (isomerizing), EC 1.1.1.86
   NADPH + H+ + ALCTT <=> NADP + 2,3-Dihydroxy-isovalerate  (cytosol)
   Genes: ilvC

3. 2,3-Dihydroxy-3-methylbutanoate hydro-lyase, EC 4.2.1.9
   2,3-Dihydroxy-isovalerate => H2O + 3-Methyl-2-oxobutanoate  (cytosol)
   Genes: ilvD

4. 5,10-Methylenetetrahydrofolate:3-methyl-2-oxobutanoate hydroxymethyltransferase, EC 2.1.2.11
   H2O + 3-Methyl-2-oxobutanoate + 5-10-Methylenetetrahydrofolate => Tetrahydrofolate + 2-Dehydropantoate  (cytosol)

5. Pantothenate amidohydrolase, EC 3.5.1.22
   beta-Alanine + Pantoate => H2O + PAN  (cytosol)

6. ATP:pantothenate 4'-phosphotransferase, EC 2.7.1.33
   ATP + PAN <=> ADP + H+ + 4-phosphopantothenate  (cytosol)
   Genes: H729_RS08810

7. (R)-4'-Phosphopantothenate:L-cysteine ligase, EC 6.3.2.5
   CTP + L-Cysteine + 4-phosphopantothenate => PPi + CMP + 2 H+ + (R)-4'-Phosphopantothenoyl-L-cysteine  (cytosol)
   Genes: coaBC

8. N-[(R)-4'-Phosphopantothenoyl]-L-cysteine carboxy-lyase, EC 4.1.1.36
   H+ + (R)-4'-Phosphopantothenoyl-L-cysteine => CO2 + Phosphopantetheine  (cytosol)
   Genes: coaBC

9. ATP:pantetheine-4'-phosphate adenylyltransferase, EC 2.7.7.3
   ATP + Phosphopantetheine <=> PPi + Dephospho-CoA  (cytosol)
   Genes: yjjX

10. ATP:dephospho-CoA 3'-phosphotransferase, EC 2.7.1.24
   ATP + Dephospho-CoA => ADP + CoA + H+  (cytosol)

11. [Acyl-carrier-protein] 4'-pantetheine-phosphohydrolase, EC 3.1.4.14
   2 H+ + Phosphopantetheine + apo-ACP => H2O + ACP  (cytosol)

12. (R)-4'-Phosphopantothenate:L-cysteine ligase, EC 6.3.2.5, 6.3.2.51
   ATP + L-Cysteine + 4-phosphopantothenate => PPi + AMP + 2 H+ + (R)-4'-Phosphopantothenoyl-L-cysteine  (cytosol)
   Genes: coaBC

Subsystem: Pantothenate and CoA biosynthesis